Secondary metabolism > phenolics > flavonoid biosynthesis > polyketide/acetate pathway > acetyl-CoA carboxylase (ACC)
Magnolia biondii, MapMan bin assignment (PLAZA 5.0)

Identifier: 9.2.2.1.4
Parent bin: Secondary metabolism > phenolics > flavonoid biosynthesis > polyketide/acetate pathway

Genes assigned to this bin (1):
- MBI02_g30884_MAGBIO
